# Steroid biosynthesis - Amborella trichopoda
KEGG pathway atr00100
Organism: Amborella trichopoda (Eukaryotes > Plants > Basal angiosperms > Amborella family)
Derived from the reference map by orthology, which does not show that the pathway is active here.
Class: Metabolism > Lipid metabolism

[Phytosterol biosynthesis, squalene 2,3-epoxide => campesterol/sitosterol (module M00917, complete in this genome)]
Step 1: (S)-2,3-Epoxysqualene <=> Cycloartenol (R03200, EC 5.4.99.8). Catalysed by cycloartenol synthase: CAS1 (18440783).
Step 2: Cycloartenol => 24-Methylidenecycloartanol. Cycloartenol + S-Adenosyl-L-methionine <=> 24-Methylidenecycloartanol + S-Adenosyl-L-homocysteine (R07481, EC 2.1.1.41). Catalysed by sterol 24-C-methyltransferase: 18428920, 18428921, 18428922.
Step 3: 24-Methylidenecycloartanol => 3beta-Hydroxy-4beta,14alpha-dimethyl-9beta,19-cyclo-5alpha-ergost-24(24(1))-en-4alpha-carboxylate. 24-Methylidenecycloartanol + 6 Ferrocytochrome b5 + 3 Oxygen + 6 H+ <=> 3beta-Hydroxy-4beta,14alpha-dimethyl-9beta,19-cyclo-5alpha-ergost-24(24(1))-en-4alpha-carboxylate + 6 Ferricytochrome b5 + 4 H2O (R12377, EC 1.14.18.10). Catalysed by plant 4,4-dimethylsterol C-4alpha-methyl-monooxygenase: 18441549.
Step 4: 3beta-Hydroxy-4beta,14alpha-dimethyl-9beta,19-cyclo-5alpha-ergost-24(24(1))-en-4alpha-carboxylate => Cycloeucalenone. 3beta-Hydroxy-4beta,14alpha-dimethyl-9beta,19-cyclo-5alpha-ergost-24(24(1))-en-4alpha-carboxylate + NAD+ <=> Cycloeucalenone + NADH + CO2 + H+ (R12371, EC 1.1.1.418). Catalysed by plant 3beta-hydroxysteroid-4alpha-carboxylate 3-dehydrogenase: 18431743, 18433647, 18448731.
Step 5: Cycloeucalenone => Cycloeucalenol. Reaction R12399. No gene is listed for this step.
Step 6: Cycloeucalenol <=> Obtusifoliol (R03775, EC 5.5.1.9). Catalysed by cycloeucalenol cycloisomerase: CPI1 (18423006).
Step 7: Obtusifoliol => 4alpha-Methyl-5alpha-ergosta-8,14,24(28)-trien-3beta-ol. Obtusifoliol + 3 [Reduced NADPH---hemoprotein reductase] + 3 Oxygen <=> 4alpha-Methyl-5alpha-ergosta-8,14,24(28)-trien-3beta-ol + Formate + 3 [Oxidized NADPH---hemoprotein reductase] + 4 H2O (R05731, EC 1.14.14.154). Catalysed by sterol 14alpha-demethylase: CYP51G1 (18434309).
Step 8: 4alpha-Methyl-5alpha-ergosta-8,14,24(28)-trien-3beta-ol => 4alpha-Methylfecosterol. 4alpha-Methyl-5alpha-ergosta-8,14,24(28)-trien-3beta-ol + NADPH + H+ <=> 4alpha-Methylfecosterol + NADP+ (R07483, EC 1.3.1.70). Catalysed by Delta14-sterol reductase: FK (18441424).
Step 9: 4alpha-Methylfecosterol <=> 24-Methylenelophenol (R07484, EC 5.3.3.5). Catalysed by cholestenol Delta-isomerase: HYD1 (18429032).
Step 10: 24-Methylenelophenol => 24-Ethylidenelophenol. S-Adenosyl-L-methionine + 24-Methylenelophenol <=> S-Adenosyl-L-homocysteine + 24-Ethylidenelophenol (R05776, EC 2.1.1.143). Catalysed by 24-methylenesterol C-methyltransferase: SMT3 (18424175).
Step 11: 24-Ethylidenelophenol => 4alpha-Carboxy-stigmasta-7,24(24(1))-dien-3beta-ol. 24-Ethylidenelophenol + 6 Ferrocytochrome b5 + 3 Oxygen + 6 H+ <=> 4alpha-Carboxy-stigmasta-7,24(24(1))-dien-3beta-ol + 6 Ferricytochrome b5 + 4 H2O (R12379, EC 1.14.18.11). Catalysed by plant 4alpha-monomethylsterol monooxygenase: 18436262.
Step 12: 4alpha-Carboxy-stigmasta-7,24(24(1))-dien-3beta-ol => Avenastenone. 4alpha-Carboxy-stigmasta-7,24(24(1))-dien-3beta-ol + NAD+ <=> Avenastenone + NADH + CO2 + H+ (R12376, EC 1.1.1.418). Catalysed by plant 3beta-hydroxysteroid-4alpha-carboxylate 3-dehydrogenase: 18431743, 18433647, 18448731.
Step 13: Avenastenone => Delta7-Avenasterol. Reaction R12401. No gene is listed for this step.
Step 14: Delta7-Avenasterol => 5-Dehydroavenasterol. Delta7-Avenasterol + 2 Ferrocytochrome b5 + Oxygen + 2 H+ <=> 5-Dehydroavenasterol + 2 Ferricytochrome b5 + 2 H2O (R07486, EC 1.14.19.20). Catalysed by Delta7-sterol 5-desaturase: 18432187.
Step 15: 5-Dehydroavenasterol <=> Isofucosterol (R07487, EC 1.3.1.21). Catalysed by 7-dehydrocholesterol reductase: DWF5 (18440694).
Step 16: Isofucosterol => beta-Sitosterol. Isofucosterol + NADPH + H+ <=> beta-Sitosterol + NADP+ (R07488, EC 1.3.1.-). Catalysed by Delta24-sterol reductase: DWF1 (18437615).
Step 17: From the product of step 9: 24-Methylenelophenol => 3beta-Hydroxyergosta-7,24(24(1))-dien-4alpha-carboxylate. 24-Methylenelophenol + 6 Ferrocytochrome b5 + 3 Oxygen + 6 H+ <=> 3beta-Hydroxyergosta-7,24(24(1))-dien-4alpha-carboxylate + 6 Ferricytochrome b5 + 4 H2O (R12378, EC 1.14.18.11). Catalysed by plant 4alpha-monomethylsterol monooxygenase: 18436262.
Step 18: 3beta-Hydroxyergosta-7,24(24(1))-dien-4alpha-carboxylate => Episterone. 3beta-Hydroxyergosta-7,24(24(1))-dien-4alpha-carboxylate + NAD+ <=> Episterone + NADH + CO2 + H+ (R12375, EC 1.1.1.418). Catalysed by plant 3beta-hydroxysteroid-4alpha-carboxylate 3-dehydrogenase: 18431743, 18433647, 18448731.
Step 19: Episterone => Episterol. Reaction R12400. No gene is listed for this step.
Step 20: Episterol => 5-Dehydroepisterol. Episterol + 2 Ferrocytochrome b5 + Oxygen + 2 H+ <=> 5-Dehydroepisterol + 2 Ferricytochrome b5 + 2 H2O (R07491, EC 1.14.19.20). Catalysed by Delta7-sterol 5-desaturase: 18432187.
Step 21: 5-Dehydroepisterol <=> 24-Methylenecholesterol (R07492, EC 1.3.1.21). Catalysed by 7-dehydrocholesterol reductase: DWF5.
Step 22: 24-Methylenecholesterol => Campesterol. 24-Methylenecholesterol + NADPH + H+ <=> Campesterol + NADP+ (R07493, EC 1.3.1.-). Catalysed by Delta24-sterol reductase: DWF1.

[Cholesterol biosynthesis, FPP => cholesterol (module M00101, partly present)]
Step 1: trans,trans-Farnesyl diphosphate => Presqualene diphosphate. 2 trans,trans-Farnesyl diphosphate <=> Diphosphate + Presqualene diphosphate (R00702, EC 2.5.1.21). Catalysed by farnesyl-diphosphate farnesyltransferase: 18431444.
Step 2: Presqualene diphosphate => Squalene. Presqualene diphosphate + NADPH + H+ <=> Diphosphate + Squalene + NADP+ (R02872, EC 2.5.1.21). Catalysed by farnesyl-diphosphate farnesyltransferase: 18431444.
Step 3: Squalene => (S)-2,3-Epoxysqualene. Squalene + Oxygen + [Reduced NADPH---hemoprotein reductase] <=> (S)-2,3-Epoxysqualene + [Oxidized NADPH---hemoprotein reductase] + H2O (R02874, EC 1.14.14.17). Catalysed by squalene monooxygenase: 18446877.
Step 4: (S)-2,3-Epoxysqualene => Lanosterol. Reaction R03199. No gene is listed for this step.
Step 5: Lanosterol => 4,4-Dimethyl-5alpha-cholesta-8,14,24-trien-3beta-ol. Lanosterol + 3 [Reduced NADPH---hemoprotein reductase] + 3 Oxygen <=> 4,4-Dimethyl-5alpha-cholesta-8,14,24-trien-3beta-ol + Formate + 3 [Oxidized NADPH---hemoprotein reductase] + 4 H2O (R05640, EC 1.14.14.154). Catalysed by sterol 14alpha-demethylase: CYP51G1.
Step 6: 4,4-Dimethyl-5alpha-cholesta-8,14,24-trien-3beta-ol => 14-Demethyllanosterol. 14-Demethyllanosterol + NADP+ <=> 4,4-Dimethyl-5alpha-cholesta-8,14,24-trien-3beta-ol + NADPH + H+ (R05639, EC 1.3.1.70). Catalysed by Delta14-sterol reductase: FK.
Step 7: 14-Demethyllanosterol => 4alpha-Methylzymosterol-4-carboxylate. Reaction R07509. No gene is listed for this step.
Step 8: 4alpha-Methylzymosterol-4-carboxylate => 3-Keto-4-methylzymosterol. Reaction R07494. No gene is listed for this step.
Step 9: 3-Keto-4-methylzymosterol => 4alpha-Methylzymosterol. Reaction R07495. No gene is listed for this step.
Step 10: 4alpha-Methylzymosterol => 4alpha-Carboxy-5alpha-cholesta-8,24-dien-3beta-ol. Reaction R12403. No gene is listed for this step.
Step 11: 4alpha-Carboxy-5alpha-cholesta-8,24-dien-3beta-ol => Zymosterone. Reaction R12404. No gene is listed for this step.
Step 12: Zymosterone => Zymosterol. Reaction R12405. No gene is listed for this step.
Step 13: Zymosterol <=> 5alpha-Cholest-8-en-3beta-ol. Zymosterol + NADPH + H+ <=> 5alpha-Cholest-8-en-3beta-ol + NADP+ (R07498, EC 1.3.1.72). Catalysed by Delta24-sterol reductase: DWF1.
Step 14: 5alpha-Cholest-8-en-3beta-ol => Lathosterol. Lathosterol <=> 5alpha-Cholest-8-en-3beta-ol (R03353, EC 5.3.3.5). Catalysed by cholestenol Delta-isomerase: HYD1.
Step 15: Lathosterol => 7-Dehydrocholesterol. Lathosterol + 2 Ferrocytochrome b5 + Oxygen + 2 H+ <=> 7-Dehydrocholesterol + 2 Ferricytochrome b5 + 2 H2O (R07215, EC 1.14.19.20). Catalysed by Delta7-sterol 5-desaturase: 18432187.
Step 16: 7-Dehydrocholesterol => Cholesterol. Cholesterol + NAD+ <=> 7-Dehydrocholesterol + NADH + H+ (R01451, EC 1.3.1.21). Catalysed by 7-dehydrocholesterol reductase: DWF5. Alternatively: Cholesterol + NADP+ <=> 7-Dehydrocholesterol + NADPH + H+ (R01456, EC 1.3.1.21). Catalysed by 7-dehydrocholesterol reductase: DWF5.

[Further reactions]
* Zymosterol => Fecosterol. S-Adenosyl-L-methionine + Zymosterol <=> S-Adenosyl-L-homocysteine + Fecosterol (R04427, EC 2.1.1.41). Catalysed by sterol 24-C-methyltransferase: 18428920, 18428921, 18428922.
* beta-Sitosterol => Stigmasterol. beta-Sitosterol + NADPH + H+ + Oxygen <=> Stigmasterol + NADP+ + 2 H2O (R07489, EC 1.14.19.41). Catalysed by sterol 22-desaturase: 18435199.
* Episterol => 5,7,24(28)-Ergostatrienol. Episterol + 2 Ferrocytochrome b5 + Oxygen + 2 H+ <=> 5,7,24(28)-Ergostatrienol + 2 Ferricytochrome b5 + 2 H2O (R07505). Catalysed by Delta7-sterol 5-desaturase: 18432187.
* 24-Methylenecholesterol => 24-epi-Campesterol. 24-Methylenecholesterol + NADPH + H+ <=> 24-epi-Campesterol + NADP+ (R11096, EC 1.3.1.-). Catalysed by Delta24-sterol reductase: DWF1.
* 24-epi-Campesterol => Brassicasterol. 24-epi-Campesterol + NADPH + H+ + Oxygen <=> Brassicasterol + NADP+ + 2 H2O (R11097, EC 1.14.19.41). Catalysed by sterol 22-desaturase: 18435199.
* Lanosterol <=> 24,25-Dihydrolanosterol. Lanosterol + NADPH + H+ <=> 24,25-Dihydrolanosterol + NADP+ (R03689, EC 1.3.1.72). Catalysed by Delta24-sterol reductase: DWF1.
* Lanosterol => 4,4-Dimethyl-5alpha-cholesta-8,14,24-trien-3beta-ol. Lanosterol + 6 Reduced ferredoxin + 6 H+ + 3 Oxygen <=> 4,4-Dimethyl-5alpha-cholesta-8,14,24-trien-3beta-ol + Formate + 6 Oxidized ferredoxin + 4 H2O (R12323, EC 1.14.15.36). Catalysed by sterol 14alpha-demethylase: CYP51G1.
* 14-Demethyllanosterol <=> 4,4-Dimethyl-5alpha-cholesta-8-en-3beta-ol. 14-Demethyllanosterol + NADPH + H+ <=> 4,4-Dimethyl-5alpha-cholesta-8-en-3beta-ol + NADP+ (R07499, EC 1.3.1.72). Catalysed by Delta24-sterol reductase: DWF1.
* Zymosterol <=> 5alpha-Cholesta-7,24-dien-3beta-ol (R04804, EC 5.3.3.5). Catalysed by cholestenol Delta-isomerase: HYD1.
* 7-Dehydrodesmosterol <=> 7-Dehydrocholesterol. 7-Dehydrodesmosterol + NADPH + H+ <=> 7-Dehydrocholesterol + NADP+ (R07507, EC 1.3.1.72). Catalysed by Delta24-sterol reductase: DWF1.
* Lathosterol <=> 5alpha-Cholesta-7,24-dien-3beta-ol. Lathosterol + NADP+ <=> 5alpha-Cholesta-7,24-dien-3beta-ol + NADPH + H+ (R05703, EC 1.3.1.72). Catalysed by Delta24-sterol reductase: DWF1.
* Cholesterol <=> Desmosterol. Cholesterol + NADP+ <=> Desmosterol + H+ + NADPH (R01457, EC 1.3.1.72). Catalysed by Delta24-sterol reductase: DWF1.
* Cholesterol ester => Cholesterol. Cholesterol ester + H2O <=> Cholesterol + Fatty acid (R01462, EC 3.1.1.13). Catalysed by lysosomal acid lipase/cholesteryl ester hydrolase: MPL1 (18424866), 18424870, 18439066; TAG lipase / steryl ester hydrolase / phospholipase A2 / LPA acyltransferase: SDP1 (18439178).

[Compounds on the reference map, across all species]
Cholesterol; trans,trans-Farnesyl diphosphate; Squalene; (S)-2,3-Epoxysqualene; 7-Dehydrocholesterol; Lathosterol; Calcidiol; Calcitriol; Ergosterol; Lanosterol; beta-Sitosterol; Campesterol; Desmosterol; Cycloartenol; Obtusifoliol; Cycloeucalenol; Cholesterol ester; Presqualene diphosphate; 5alpha-Cholest-8-en-3beta-ol; Fecosterol; 4alpha-Methylzymosterol; 7-Dehydrodesmosterol; 14-Demethyllanosterol; 24,25-Dihydrolanosterol; Zymosterol; 5alpha-Cholesta-7,24-dien-3beta-ol; Ergosta-5,7,22,24(28)-tetraen-3beta-ol; Vitamin D2; Stigmasterol; Vitamin D3; Secalciferol; Brassicasterol; Isofucosterol; 24-Methylidenecycloartanol; 4,4-Dimethyl-5alpha-cholesta-8,14,24-trien-3beta-ol; 4alpha-Methyl-5alpha-ergosta-8,14,24(28)-trien-3beta-ol; 24-Methylenelophenol; 24-Ethylidenelophenol; 4alpha-Methylfecosterol; Episterol; 5-Dehydroepisterol; 24-Methylenecholesterol; Delta7-Avenasterol; 5-Dehydroavenasterol; 4alpha-Methylzymosterol-4-carboxylate; 3-Keto-4-methylzymosterol; 4,4-Dimethyl-5alpha-cholesta-8-en-3beta-ol; Calcitetrol; 24-epi-Campesterol; 4alpha-Carboxy-5alpha-cholesta-8,24-dien-3beta-ol; 3beta-Hydroxy-4beta,14alpha-dimethyl-9beta,19-cyclo-5alpha-ergost-24(24(1))-en-4alpha-carboxylate; 3beta-Hydroxyergosta-7,24(24(1))-dien-4alpha-carboxylate; 4alpha-Carboxy-stigmasta-7,24(24(1))-dien-3beta-ol; Cycloeucalenone; Episterone; Avenastenone; Zymosterone

[Modules complete in this genome]
* Phytosterol biosynthesis, squalene 2,3-epoxide => campesterol/sitosterol (M00917)

[Related pathways]
* Terpenoid backbone biosynthesis; Brassinosteroid biosynthesis
